Gut microbiome atlas model msp_0495: Drug metabolism - other enzymes
Organism: unclassified Prevotellaceae (metagenomic species pangenome msp_0495)
11 reactions.
The model file names no subsystems; reactions are grouped by the subsystem or pathway that their identifiers have in BiGG, VMH, KEGG or MetaCyc, so a group may be only a fragment of its pathway.

- NH3 + Doxifluridine → H2O + H+ + 5'-Deoxy-5-fluorocytidine in the cytosol. 5'-deoxy-5-fluorocytidine aminohydrolase (EC 3.5.4.5), no gene assigned.
- Ribose 1-phosphate + 5-FU ⇌ Phosphate + H+ + 5-Fluorouridine in the cytosol. 5-fluorouridine:phosphate alpha-D-ribosyltransferase (EC 2.4.2.3), no gene assigned.
- ATP + 5-Fluorouridine ⇌ ADP + 5-Fluorouridine monophosphate in the cytosol. ATP:5-fluorouridine 5'-phosphotransferase (EC 2.7.1.48), no gene assigned.
- PRPP + 5-FU → PPi + 5-Fluorouridine monophosphate in the cytosol. 5-fluorouridine monophosphate:diphosphate (EC 2.4.2.10), no gene assigned.
- ATP + Floxuridine → ADP + 5-Fluorodeoxyuridine monophosphate in the cytosol. ATP:5-fluorodeoxyuridine 5'-phosphotransferase (EC 2.7.1.21), no gene assigned.
- PRPP + Mercaptopurine ⇌ PPi + 6-Thioinosine 5'-monophosphate in the cytosol. 6-thioinosine 5'-monophosphate:diphosphate (EC 2.4.2.8), no gene assigned.
- H2O + NAD + 6-Thioinosine 5'-monophosphate ⇌ NADH + H+ + 6-Thioxanthine 5'-monophosphate in the cytosol. 6-thioinosine 5'-monophosphate:NAD+ oxidoreductase (EC 1.1.1.205), no gene assigned.
- PRPP + 6-Methylmercaptopurine → PPi + 6-Methylthioinosine-5'-monophosphate in the cytosol. 6-methylthiopurine 5'-monophosphate ribonucleotide:diphosphate (EC 2.4.2.8), no gene assigned.
- PRPP + Thioguanine ⇌ PPi + 6-Thioguanosine monophosphate in the cytosol. 6-thioguanosine monophosphate:diphosphate (EC 2.4.2.8), no gene assigned.
- PPi + AMP + L-Glutamate + H+ + 6-Thioguanosine monophosphate → H2O + ATP + L-Glutamine + 6-Thioxanthine 5'-monophosphate in the cytosol. 6-thioxanthine 5'-monophosphate:L-glutamine amido-ligase (EC 6.3.5.2), no gene assigned.
- H2O + SN-38G → Glucuronate + SN-38 in the cytosol. SN38 glucuronide glucuronosohydrolase (EC 3.2.1.31), no gene assigned.